One subsystem of Path2Models BMID000000140564, a genome-scale metabolic model of Phytophthora infestans (strain T30-4): 1 reaction and 1 gene.
The model assigns no subsystems; reactions are grouped by the KEGG pathway of their KEGG reaction, so a group may be only a fragment of its pathway. Arrows are two-way because the pipeline did not curate directions.

1. S-Adenosyl-L-methionine:catechol O-methyltransferase, EC 2.1.1.6
   H(+) + S-adenosyl-L-homocysteine + 3-methoxytyramine <=> S-adenosyl-L-methionine + dopamine  (intracellular)
   Genes: PITG_14084

Subsystem: Betalain biosynthesis